A KEGG organism pathway
Organism: Actinoplanes sichuanensis (Prokaryotes > Bacteria > Actinomycetota > Actinoplanes)
Derived from the reference map by orthology, which does not show that the pathway is active here.

Reactions:
- Acarbose => Acarbose 7IV-phosphate. ATP + Acarbose <=> ADP + Acarbose 7IV-phosphate (R11184, EC 2.7.1.187). Catalysed by acarbose 7IV-phosphotransferase: Q0Z83_071710.
- D-Glucose 1-phosphate => dTDP-glucose. dTTP + D-Glucose 1-phosphate <=> Diphosphate + dTDP-glucose (R02328, EC 2.7.7.24). Catalysed by glucose-1-phosphate thymidylyltransferase: rfbA (Q0Z83_066970).
- dTDP-glucose => dTDP-4-oxo-6-deoxy-D-glucose. dTDP-glucose <=> dTDP-4-oxo-6-deoxy-D-glucose + H2O (R06513, EC 4.2.1.46). Catalysed by dTDP-glucose 4,6-dehydratase: rfbB (Q0Z83_066980).

Name of this pathway: Acarbose and validamycin biosynthesis - Actinoplanes sichuanensis
KEGG pathway asic00525
Class: Metabolism > Biosynthesis of other secondary metabolites
